EMBL GEMs Nocardia brevicatena NBRC 12119: Nucleotide Metabolism
Organism: Nocardia brevicatena NBRC 12119
3 reactions and 3 genes.
The model file names no subsystems; reactions are grouped by the subsystem or pathway that their identifiers have in BiGG, VMH, KEGG or MetaCyc, so a group may be only a fragment of its pathway.

reaction | equation | compartment | EC | gene rule | PMID
Adenylate kinase (Inorganic triphosphate) | AMP + Inorganic triphosphate ⇌ ADP + Diphosphate | cytosol | 2.7.4.3 | WP_040833625.1 | -
CTP synthase  NH3 | ATP + Ammonium + UTP → ADP + CTP + 2 H+ + Phosphate | cytosol | 6.3.4.2 | WP_040834810.1 | -
5-Methylcytosine aminohydrolase | H+ + H2O + 5-Methylcytosine ⇌ Ammonium + Thymine | cytosol | 3.5.4.1 | WP_040832899.1 | -